Lipoprotein biosynthesis (N-acyl transfer) in Desulfosalsimonas propionicica

Class: Protein modification. Proteins placed by automatic annotation (unreviewed entries).

Member: apolipoprotein N-acyltransferase (EC 2.3.1.269). Genes: lnt (HNR65_002636, A0A7W0CAW5)
  N-terminal S-1,2-diacyl-sn-glyceryl-L-cysteinyl-[lipoprotein] + a glycerophospholipid = N-acyl-S-1,2-diacyl-sn-glyceryl-L-cysteinyl-[lipoprotein] + a 2-acyl-sn-glycero-3-phospholipid + H(+) [RHEA:48228]
